Acarbose and validamycin biosynthesis - Agrococcus sp. SGAir0287
KEGG pathway agg00525
Organism: Agrococcus sp. SGAir0287 (Prokaryotes > Bacteria > Actinomycetota > Agrococcus)
Projected from a reference pathway through KEGG orthologs, so not all of it need apply to this organism.
Class: Metabolism > Biosynthesis of other secondary metabolites

## Reactions
D-Glucose 1-phosphate => dTDP-glucose. dTTP + D-Glucose 1-phosphate <=> Diphosphate + dTDP-glucose (R02328, EC 2.7.7.24). Catalysed by glucose-1-phosphate thymidylyltransferase: rfbA (C1N71_03710).
dTDP-glucose => dTDP-4-oxo-6-deoxy-D-glucose. dTDP-glucose <=> dTDP-4-oxo-6-deoxy-D-glucose + H2O (R06513, EC 4.2.1.46). Catalysed by dTDP-glucose 4,6-dehydratase: rfbB (C1N71_03695).
